Organism: Solanum lycopersicum

Inferred computationally, by protein orthology, from the curated rice pathway; names of forms and residue numbers follow that pathway's proteins.

Steps in order:

Step 1: Conversion of G6P to F6P
Outputs: Fru(6)P
Location: cytosol
Enzyme or catalyst: glucose 6-phosphate isomerases, glucose-6-phosphate isomerase activity (EC 5.3.1.9)
Where:
  Fru(6)P = beta-D-fructofuranose 6-phosphate(2-)
  glucose 6-phosphate isomerases = any of GPI
Followed by: step 2
Leads on, in another pathway, to: mannose-6-phosphate->fructose-6-phosphate

Step 2: Conversion of F6P to M6P
Reaction: Fru(6)P => Man6P
Location: cytosol
Enzyme or catalyst: Homologues of mannose-6-phosphate isomerase, mannose-6-phosphate isomerase activity (EC 5.3.1.8)
Where:
  Man6P = D-mannopyranose 6-phosphate(2-)
  Homologues of mannose-6-phosphate isomerase = any of LOC101256451, Solyc02g086095.1, LOC101265246
Follows, from another pathway: Mannokinase
Followed by: step 3

Step 3: Conversion of M6P to M1P
Reaction: Man6P => alpha-D-mannose 1-phosphate
Location: cytosol
Enzyme or catalyst: Homologues of phosphomannomutase, phosphomannomutase activity (EC 5.4.2.8)
Where:
  Homologues of phosphomannomutase = any of PMM, Solyc08g076550.2, LOC101267428, LOC101264724
Follows, from another pathway: Mannokinase
Followed by: step 4

Step 4: Conversion of M1P to GDP-mannose
Reaction: alpha-D-mannose 1-phosphate + GTP => GDP-Man + PPi
Location: cytosol
Enzyme or catalyst: Homologues of mannose-1-phosphate guanyltransferase, mannose-1-phosphate guanylyltransferase (GTP) activity (EC 2.7.7.13)
Where:
  GDP-Man = GDP-alpha-D-mannose(2-)
  Homologues of mannose-1-phosphate guanyltransferase = any of GMP, LOC101257102, LOC101248982
Followed by: step 5

Step 5: Conversion of GDP-mannose to GDP-galactose
Reaction: GDP-Man => GDP-L-galactose
Location: cytosol
Enzyme or catalyst: Homologues of GDP-D-mannose-3,5-epimerase, GDP-mannose 3,5-epimerase activity (EC 5.1.3.18)
Where:
  Homologues of GDP-D-mannose-3,5-epimerase = any of GME1, GME2

Step 6: Conversion of G1P to L-Gal
Reaction: alpha-L-galactose-1-phosphate [cytosol] + H2O => L-galactose [cytosol] + Pi [cytosol]
Enzyme or catalyst: Homologues of IMP-1 [cytosol], L-galactose-1-phosphate phosphatase activity
Where:
  alpha-L-galactose-1-phosphate = beta-L-galactose 1-phosphate
  L-galactose = alpha-L-galactose
  Homologues of IMP-1 = any of IMP2, IMP1, IMP3
Followed by: step 7

Step 7: Conversion of L-Gal to L-galactono-1,4-lactone
Reaction: NAD+ + L-galactose => NADH + H+ + L-galactono-1,4-lactone
Location: cytosol
Enzyme or catalyst: LOC101254135, L-galactose dehydrogenase activity (EC 1.1.1.316)
Followed by: step 8

Step 8: Formation of ascorbate from L-galactono-1,4-lactone
Reaction: 2 ferricytochrome c [mitochondrial inner membrane] + L-galactono-1,4-lactone [cytosol] => 2 ferrocytochrome c [mitochondrial inner membrane] + 3 H+ [mitochondrial intermembrane space] + AscH- [cytosol]
Enzyme or catalyst: gldh [mitochondrial inner membrane], galactonolactone dehydrogenase activity (EC 1.3.2.3)
Where:
  AscH- = L-ascorbate

Genes (18): GME1, GME2, GMP, GPI, IMP1, IMP2, IMP3, LOC101248982, LOC101254135, LOC101256451, LOC101257102, LOC101264724, LOC101265246, LOC101267428, PMM, Solyc02g086095.1, Solyc08g076550.2, gldh

Name of the pathway: Ascorbate biosynthesis
Plant Reactome R-SLY-1119410; GO: L-ascorbic acid biosynthetic process (GO:0019853)

Part of: Cofactor biosyntheses